# Carbon fixation pathways in prokaryotes - Paenibacillus konkukensis
KEGG pathway pkp00720
Organism: Paenibacillus konkukensis (Prokaryotes > Bacteria > Bacilli > Paenibacillus)
The steps and any description are KEGG's general ones. This genome's genes are matched to them by orthology.
Class: Metabolism > Energy metabolism

[Phosphate acetyltransferase-acetate kinase pathway, acetyl-CoA => acetate (module M00579, complete in this genome)]
1) Acetyl-CoA <=> Acetyl phosphate. Acetyl-CoA + Orthophosphate <=> CoA + Acetyl phosphate (R00230, EC 2.3.1.8). Catalysed by putative phosphotransacetylase: pduL_2 (SK3146_01372), pduL_3 (SK3146_06717).
2) Acetyl phosphate <=> Acetate. ATP + Acetate <=> ADP + Acetyl phosphate (R00315, EC 2.7.2.1). Catalysed by acetate kinase: ackA_1 (SK3146_04901), ackA_2 (SK3146_06407).

[Reductive citrate cycle (Arnon-Buchanan cycle) (module M00173, partly present)]
1) Acetyl-CoA => Pyruvate. 2 Reduced ferredoxin + Acetyl-CoA + CO2 + 2 H+ <=> 2 Oxidized ferredoxin + Pyruvate + CoA (R01196, EC 1.2.7.1, 1.2.7.11). Catalysed by pyruvate ferredoxin oxidoreductase alpha subunit: porA (SK3146_00662); pyruvate ferredoxin oxidoreductase gamma subunit: porC (SK3146_00663); 2-oxoglutarate/2-oxoacid ferredoxin oxidoreductase subunit alpha: korA (SK3146_06715); 2-oxoglutarate/2-oxoacid ferredoxin oxidoreductase subunit beta: korB (SK3146_06716).
2) Pyruvate => Phosphoenolpyruvate. ATP + Pyruvate + Orthophosphate <=> AMP + Phosphoenolpyruvate + Diphosphate (R00206, EC 2.7.9.1). Catalysed by pyruvate, orthophosphate dikinase: ppdK (SK3146_06133).
3) Phosphoenolpyruvate => Oxaloacetate. Orthophosphate + Oxaloacetate <=> H2O + Phosphoenolpyruvate + CO2 (R00345, EC 4.1.1.31). Catalysed by phosphoenolpyruvate carboxylase: ppc (SK3146_04319).
4) Oxaloacetate => (S)-Malate. (S)-Malate + NAD+ <=> Oxaloacetate + NADH + H+ (R00342, EC 1.1.1.37). Catalysed by malate dehydrogenase: mdh (SK3146_02291).
5) (S)-Malate <=> Fumarate. (S)-Malate <=> Fumarate + H2O (R01082, EC 4.2.1.2). Catalysed by fumarate hydratase, class I: ttdB (SK3146_02275); fumarate hydratase, class II: fumC (SK3146_06753).
6) Fumarate <=> Succinate. Quinone + Succinate <=> Hydroquinone + Fumarate (R02164, EC 1.3.5.1). Catalysed by succinate dehydrogenase flavoprotein subunit: frdA_2 (SK3146_05540); succinate dehydrogenase iron-sulfur subunit: frdB (SK3146_05541); succinate dehydrogenase cytochrome b subunit: sdhC (SK3146_05539).
7) Succinate => Succinyl-CoA. ATP + Succinate + CoA <=> ADP + Orthophosphate + Succinyl-CoA (R00405, EC 6.2.1.5). Catalysed by succinyl-CoA synthetase alpha subunit: sucD (SK3146_06619); succinyl-CoA synthetase beta subunit: sucC (SK3146_06618).
8) Succinyl-CoA => 2-Oxoglutarate. 2 Reduced ferredoxin + Succinyl-CoA + CO2 + 2 H+ <=> 2 Oxidized ferredoxin + 2-Oxoglutarate + CoA (R01197, EC 1.2.7.11, 1.2.7.3). Catalysed by 2-oxoglutarate/2-oxoacid ferredoxin oxidoreductase subunit alpha: korA; 2-oxoglutarate/2-oxoacid ferredoxin oxidoreductase subunit beta: korB.
9) 2-Oxoglutarate => Isocitrate. Isocitrate + NADP+ <=> 2-Oxoglutarate + CO2 + NADPH + H+ (R00267, EC 1.1.1.42). Catalysed by isocitrate dehydrogenase: icd (SK3146_02292).
10) Isocitrate => cis-Aconitate. Isocitrate <=> cis-Aconitate + H2O (R01900, EC 4.2.1.3). Catalysed by aconitate hydratase: citB (SK3146_03277).
11) cis-Aconitate => Citrate. Citrate <=> cis-Aconitate + H2O (R01325, EC 4.2.1.3). Catalysed by aconitate hydratase: citB.
12) Citrate => (3S)-Citryl-CoA. Reaction R01322. No gene is listed for this step.
13) (3S)-Citryl-CoA => Oxaloacetate + Acetyl-CoA. Reaction R00354. No gene is listed for this step.

[Further reactions]
* Acetyl-CoA => Malonyl-CoA. ATP + Acetyl-CoA + HCO3- <=> ADP + Orthophosphate + Malonyl-CoA (R00742, EC 6.4.1.2). Catalysed by acetyl-CoA carboxylase, biotin carboxylase subunit: cfiB_1 (SK3146_01222), cfiB_2 (SK3146_04718); acetyl-CoA carboxylase carboxyl transferase subunit alpha: accA (SK3146_02298); acetyl-CoA carboxylase carboxyl transferase subunit beta: accD (SK3146_02299); acetyl-CoA carboxylase biotin carboxyl carrier protein: accB_1 (SK3146_01223), accB_2 (SK3146_04717).
* 10-Formyltetrahydrofolate => 5,10-Methenyltetrahydrofolate. 5,10-Methenyltetrahydrofolate + H2O <=> 10-Formyltetrahydrofolate + H+ (R01655, EC 3.5.4.9). Catalysed by methylenetetrahydrofolate dehydrogenase (NADP+) / methenyltetrahydrofolate cyclohydrolase: folD_1 (SK3146_01217), folD_2 (SK3146_02541).
* 5,10-Methenyltetrahydrofolate => 5,10-Methylenetetrahydrofolate. 5,10-Methylenetetrahydrofolate + NADP+ <=> 5,10-Methenyltetrahydrofolate + NADPH (R01220, EC 1.5.1.5). Catalysed by methylenetetrahydrofolate dehydrogenase (NADP+) / methenyltetrahydrofolate cyclohydrolase: folD_1, folD_2.
* Fumarate <=> Succinate. Fumarate + Coenzyme M + Coenzyme B <=> Succinate + Coenzyme M 7-mercaptoheptanoylthreonine-phosphate heterodisulfide (R10660, EC 1.3.4.1). Catalysed by fumarate reductase (CoM/CoB) subunit A: frdA_1 (SK3146_05406).
* Acetate => Acetyl-CoA. ATP + Acetate + CoA <=> AMP + Diphosphate + Acetyl-CoA (R00235, EC 6.2.1.1). Catalysed by acetyl-CoA synthetase: acsA (SK3146_06508).

[Modules complete in this genome]
* Phosphate acetyltransferase-acetate kinase pathway, acetyl-CoA => acetate (M00579)
